KBase model GCF_000209655.1: Pantothenate and CoA biosynthesis
Organism: Pusillimonas sp. T7-7
11 reactions and 12 genes.
The model file names no subsystems; reactions are grouped by the subsystem or pathway that their identifiers have in BiGG, VMH, KEGG or MetaCyc, so a group may be only a fragment of its pathway.

1. ATP:pantothenate 4'-phosphotransferase, EC 2.7.1.33
   ATP + PAN <-> ADP + H+ + 4-phosphopantothenate  (cytosol)
   Genes: PT7_RS15865

2. (R)-4'-Phosphopantothenate:L-cysteine ligase, EC 6.3.2.5
   CTP + L-Cysteine + 4-phosphopantothenate -> PPi + CMP + 2 H+ + (R)-4'-Phosphopantothenoyl-L-cysteine  (cytosol)
   Genes: PT7_RS03480

3. N-[(R)-4'-Phosphopantothenoyl]-L-cysteine carboxy-lyase, EC 4.1.1.36
   H+ + (R)-4'-Phosphopantothenoyl-L-cysteine -> CO2 + Phosphopantetheine  (cytosol)
   Genes: PT7_RS03480

4. ATP:pantetheine-4'-phosphate adenylyltransferase, EC 2.7.7.3
   ATP + Phosphopantetheine <-> PPi + Dephospho-CoA  (cytosol)
   Genes: PT7_RS17650

5. ATP:dephospho-CoA 3'-phosphotransferase, EC 2.7.1.24
   ATP + Dephospho-CoA -> ADP + CoA + H+  (cytosol)
   Genes: PT7_RS16595

6. [Acyl-carrier-protein] 4'-pantetheine-phosphohydrolase, EC 3.1.4.14
   2 H+ + Phosphopantetheine + apo-ACP -> H2O + ACP  (cytosol)

7. (R)-4'-Phosphopantothenate:L-cysteine ligase, EC 6.3.2.5, 6.3.2.51
   ATP + L-Cysteine + 4-phosphopantothenate -> PPi + AMP + 2 H+ + (R)-4'-Phosphopantothenoyl-L-cysteine  (cytosol)
   Genes: PT7_RS03480

8. (R)-Pantoate:NADP+ 2-oxidoreductase, EC 1.1.1.169
   NADP + Pantoate <-> NADPH + H+ + 2-Dehydropantoate  (cytosol)
   Genes: PT7_RS09210 or PT7_RS09590

9. 5,10-Methylenetetrahydrofolate:3-methyl-2-oxobutanoate hydroxymethyltransferase, EC 2.1.2.11
   H2O + 3-Methyl-2-oxobutanoate + 5-10-Methylenetetrahydrofolate <-> Tetrahydrofolate + 2-Dehydropantoate  (cytosol)
   Genes: PT7_RS12715

10. 2,3-Dihydroxy-3-methylbutanoate:NADP+ oxidoreductase (isomerizing), EC 1.1.1.86
   NADPH + H+ + ALCTT <-> NADP + 2,3-Dihydroxy-isovalerate  (cytosol)
   Genes: PT7_RS09210

11. 2,3-Dihydroxy-3-methylbutanoate hydro-lyase, EC 4.2.1.9
   2,3-Dihydroxy-isovalerate -> H2O + 3-Methyl-2-oxobutanoate  (cytosol)
   Genes: PT7_RS11600 and PT7_RS07820 and PT7_RS12800 and PT7_RS17325 and PT7_RS14480

Genes: PT7_RS03480, PT7_RS11600, PT7_RS07820, PT7_RS12800, PT7_RS17325, PT7_RS14480, PT7_RS16595, PT7_RS17650, PT7_RS15865, PT7_RS09210, PT7_RS09590, PT7_RS12715